Organism: Coffea canephora
Source: MapMan bin assignment (PLAZA 5.0)

Genes assigned to this bin (2):
- Cc01_g08840
- Cc06_g06200

MapMan bin: RNA processing > RNA surveillance > mRNA deadenylation-dependent decay > mRNA decapping complex > regulatory component DCP1
Identifier: 16.4.2.2.1
Parent bin: RNA processing > RNA surveillance > mRNA deadenylation-dependent decay > mRNA decapping complex
